# ABC transporters - Pseudomonas taiwanensis
KEGG pathway ptai02010
Organism: Pseudomonas taiwanensis (Prokaryotes > Bacteria > other Gammaproteobacteria > Pseudomonas)
Projected from a reference pathway through KEGG orthologs, so not all of it need apply to this organism.
Class: Environmental Information Processing > Membrane transport

Interactions and regulation (reference wiring, genes placed by orthology)
Key: -> activation, -| inhibition, => induced expression, =| repressed expression, --- binding, -+- dissociation, ..> indirect effect, -/- lost interaction, ... state change.
Sulfate/Thiosulfate is linked to the complex of ICN73_07575 [cysA] + cysW + cysT + ICN73_24910 [cysP] (relation type not given)
Orthophosphate is linked to the complex of ICN73_17930 [pstB]/ICN73_06795 [pstB] + pstA + pstC/ICN73_06785 [pstC] + pstS/ICN73_22875 [pstS]/ICN73_06780 [pstS] (relation type not given)
Orthophosphoric monoester is linked to the complex of ICN73_02305 [phnC] + phnE/ICN73_02300 [phnE] + ICN73_02310 [phnD] (relation type not given)
Lipopolysaccharide is linked to the complex of ICN73_13150 [wzt] + ICN73_13145 [wzm] (relation type not given)
Taurine is linked to the complex of tauB + tauC + tauA (relation type not given)
Alkanesulfonate is linked to the complex of ssuB/ICN73_05720 [ssuB] + ssuC/ICN73_05715 [ssuC] + ICN73_18320 [ssuA]/ICN73_05420 [ssuA]/ICN73_05725 [ssuA] (relation type not given)
L-Glutamate/L-Aspartate is linked to the complex of ICN73_01045 [gltL] + ICN73_01035 [gltJ] + ICN73_01040 [gltK] + ICN73_01030 [gltI] (relation type not given)
Fe3+ is linked to the complex of ICN73_00995 [afuC]/ICN73_07965 [afuC] + ICN73_07440 [afuB]/ICN73_07970 [afuB]/ICN73_09280 [afuB] + ICN73_07435 [afuA]/ICN73_07975 [afuA]/ICN73_09285 [afuA] (relation type not given)
Molybdate is linked to the complex of modC + modB + modA (relation type not given)
L-Cystine is linked to the complex of yecC + tcyL + tcyJ/ICN73_07630 [tcyA] (relation type not given)
L-Amino acid is linked to the complex of ICN73_11010 [aapP]/ICN73_16845 [aapP] + ICN73_11005 [aapM]/ICN73_16840 [aapM] + ICN73_11000 [aapQ]/ICN73_16835 [aapQ] + ICN73_10995 [aapJ]/ICN73_16830 [aapJ] (relation type not given)
Lipoprotein is linked to the complex of lolD + ICN73_14955 [lolC_E_F]/ICN73_14965 [lolC_E_F] (relation type not given)
Putrescine is linked to the complex of ICN73_07530 [potI] + potA + ICN73_22440 [potF] group (ICN73_22440 [potF], ICN73_02035 [potF], ICN73_06715 [potF], ICN73_07510 [potF], ICN73_07515 [potF], ICN73_15185 [potF], ICN73_19895 [potF]) + ICN73_07525 [potH] (relation type not given)
L-Arginine/L-Ornithine is linked to the complex of ICN73_25600 [aotP] + ICN73_25610 [aotQ] + ICN73_25605 [aotM] + ICN73_25615 [aotJ] (relation type not given)
Lipopolysaccharide is linked to the complex of lptB + lptG + lptF (relation type not given)
Heme is linked to the complex of ccmA + ccmB + ICN73_25025 [ccmC] (relation type not given)
Maltose/Maltodextrin is linked to ugpC (relation type not given)
Betaine/Choline/L-Proline is linked to the complex of choV + choW/ICN73_18170 [proW] + choX group (choX, ICN73_18175 [proX], ICN73_05050 [proX], ICN73_12935 [proX]) (relation type not given)
Betaine/Choline/L-Proline is linked to the complex of ICN73_02060 [opuA] + ICN73_02045 [opuBD]/ICN73_02055 [opuBD] + ICN73_02050 [opuC] (relation type not given)
Galactose oligosaccharide/Cyclomaltodextrin/Maltodextrin is linked to ugpC (relation type not given)
L-Lysine/L-Arginine/L-Ornithine is linked to the complex of ICN73_05140 [putative lysine/arginine/ornithine/histidine/octopine transport system permease protein] + ICN73_05130 [putative lysine/arginine/ornithine/histidine/octopine transport system ATP-binding protein] + ICN73_05145 [putative lysine/arginine/ornithine/histidine/octopine transport system permease protein] + ICN73_05135 [putative lysine/arginine/ornithine/histidine/octopine transport system substrate-binding protein] (relation type not given)
L-Valine/L-Leucine/L-Isoleucine is linked to the complex of ICN73_21530 [livF] group (ICN73_21530 [livF], ICN73_00730 [livF], ICN73_03365 [livF], ICN73_09380 [livF], ICN73_17075 [livF]) + livG group (livG, ICN73_21465 [livG], ICN73_21555 [livG], ICN73_03360 [livG], ICN73_09375 [livG], ICN73_17080 [livG]) + livM group (livM, ICN73_21455 [livM], ICN73_21545 [livM], ICN73_00720 [livM], ICN73_03355 [livM], ICN73_17085 [livM]) + livH group (livH, ICN73_21460 [livH], ICN73_21550 [livH], ICN73_03350 [livH], ICN73_09365 [livH], ICN73_17090 [livH]) + ICN73_17795 [livK] group (ICN73_17795 [livK], ICN73_21450 [livK], ICN73_21535 [livK], ICN73_21540 [livK], ICN73_00710 [livK], ICN73_03345 [livK], ICN73_09360 [livK], ICN73_17095 [livK]) (relation type not given)
Melibiose/Raffinose/Isomaltotriose is linked to ugpC (relation type not given)
Mannitol/D-Sorbitol is linked to ugpC (relation type not given)
D-Methionine is linked to the complex of ICN73_05505 [metN]/ICN73_06065 [metN] + ICN73_05510 [metI]/ICN73_06070 [metI] + ICN73_05500 [metQ]/ICN73_06075 [metQ]/ICN73_07590 [metQ] (relation type not given)
Urea is linked to the complex of urtE + urtD + urtC + urtB + urtA (relation type not given)
Sucrose/Maltose/alpha,alpha-Trehalose is linked to ugpC (relation type not given)
Dipeptide/Heme/5-Aminolevulinate is linked to the complex of ICN73_02000 [dppF] + ICN73_01995 [dppD] + ICN73_01990 [dppC] + ICN73_01985 [dppB] + ICN73_01965 [dppA] group (ICN73_01965 [dppA], ICN73_01970 [dppA], ICN73_01980 [dppA], ICN73_06995 [dppA]) (relation type not given)
Cellobiose is linked to ugpC (relation type not given)
alpha-1,5-L-Arabinobiose/alpha-1,5-L-Arabinotriose/alpha-1,5-L-Arabinotetraose is linked to ugpC (relation type not given)
Chitobiose is linked to ugpC (relation type not given)
Phospholipid is linked to the complex of ICN73_01600 [mlaF]/ICN73_05925 [mlaF] + mlaE/ICN73_05920 [mlaE] + ICN73_01585 [mlaC] + mlaD/ICN73_05930 [mlaD] + ICN73_01580 [mlaB] (relation type not given)
Vitamin B12 is linked to ICN73_03855 [btuF] (relation type not given)
D-Glucose/D-Mannose is linked to the complex of ugpC + ICN73_01315 [gtsC] + ICN73_01320 [gtsB] + ICN73_01325 [gtsA] (relation type not given)
Zinc cation is linked to the complex of znuC/ICN73_22795 [znuC] + znuB/ICN73_22800 [znuB] + ICN73_22790 [znuA]/ICN73_06035 [znuA] (relation type not given)
AI-2/D-Ribose/D-Xylose is linked to the complex of ICN73_21500 [rbsA]/ICN73_16380 [rbsA] + ICN73_21490 [rbsC]/ICN73_21495 [rbsC]/ICN73_16385 [rbsC] + ICN73_21505 [rbsB]/ICN73_21510 [rbsB]/ICN73_16375 [rbsB] (relation type not given)
Glycerol is linked to the complex of ICN73_15525 [glpS] + ICN73_15540 [glpQ] + ICN73_15535 [glpP] + ICN73_15550 [glpV] + ICN73_15530 [glpT] (relation type not given)

Genes
ICN73_24910: sulfate ABC transporter substrate-binding protein [K02048]
ICN73_07560: sulfate ABC transporter substrate-binding protein [K23163]
cysT (ICN73_07565): sulfate ABC transporter permease subunit CysT [K02046]
cysW (ICN73_07570): sulfate ABC transporter permease subunit CysW [K02047]
ICN73_07575: sulfate ABC transporter ATP-binding protein [K02045; EC 7.3.2.3]
tauA (ICN73_05440): taurine ABC transporter substrate-binding protein [K15551]
tauC (ICN73_05450): taurine ABC transporter permease TauC [K15552]
tauB (ICN73_05445): taurine ABC transporter ATP-binding subunit [K10831; EC 7.6.2.7]
ICN73_18320: aliphatic sulfonate ABC transporter substrate-binding protein [K15553]
ICN73_05420: sulfonate ABC transporter substrate-binding protein [K15553]
ICN73_05725: ABC transporter substrate-binding protein [K15553]
ssuC (ICN73_05410): aliphatic sulfonate ABC transporter permease SsuC [K15554]
ICN73_05715: ABC transporter permease [K15554]
ssuB (ICN73_05405): aliphatic sulfonates ABC transporter ATP-binding protein [K15555; EC 7.6.2.14]
ICN73_05720: ABC transporter ATP-binding protein [K15555; EC 7.6.2.14]
modA (ICN73_22920): molybdate ABC transporter substrate-binding protein [K02020]
modB (ICN73_22925): molybdate ABC transporter permease subunit [K02018]
modC (ICN73_22930): molybdenum ABC transporter ATP-binding protein [K02017; EC 7.3.2.5]
ICN73_07435: extracellular solute-binding protein [K02012]
ICN73_07975: putative 2-aminoethylphosphonate ABC transporter substrate-binding protein [K02012]
ICN73_09285: extracellular solute-binding protein [K02012]
ICN73_07440: iron ABC transporter permease [K02011]
ICN73_07970: putative 2-aminoethylphosphonate ABC transporter permease subunit [K02011]
ICN73_09280: iron ABC transporter permease [K02011]
ICN73_00995: ABC transporter ATP-binding protein [K02010; EC 7.2.2.7]
ICN73_07965: putative 2-aminoethylphosphonate ABC transporter ATP-binding protein [K02010; EC 7.2.2.7]
ICN73_22440: polyamine ABC transporter substrate-binding protein [K11073]
ICN73_02035: polyamine ABC transporter substrate-binding protein [K11073]
ICN73_06715: polyamine ABC transporter substrate-binding protein [K11073]
ICN73_07510: polyamine ABC transporter substrate-binding protein [K11073]
ICN73_07515: polyamine ABC transporter substrate-binding protein [K11073]
ICN73_15185: extracellular solute-binding protein [K11073]
ICN73_19895: polyamine ABC transporter substrate-binding protein [K11073]
ICN73_07530: ABC transporter permease subunit [K11074]
ICN73_07525: ABC transporter permease subunit [K11075]
potA (ICN73_07520): polyamine ABC transporter ATP-binding protein [K11076; EC 7.6.2.16]
ICN73_18175: ABC transporter substrate-binding protein [K02002]
choX (ICN73_05010): choline ABC transporter substrate-binding protein [K02002]
ICN73_05050: choline ABC transporter substrate-binding protein [K02002]
choX (ICN73_06255): choline ABC transporter substrate-binding protein [K02002]
ICN73_12935: glycine betaine ABC transporter substrate-binding protein [K02002]
ICN73_18170: ABC transporter permease subunit [K02001]
choW (ICN73_05055): choline ABC transporter permease subunit [K02001]
choV (ICN73_05060): choline ABC transporter ATP-binding protein [K02000; EC 7.6.2.9]
ICN73_02050: glycine betaine ABC transporter substrate-binding protein [K05845]
ICN73_02045: ABC transporter permease [K05846]
ICN73_02055: ABC transporter permease [K05846]
ICN73_02060: ABC transporter ATP-binding protein [K05847; EC 7.6.2.9]
ugpC (ICN73_01310): sn-glycerol-3-phosphate ABC transporter ATP-binding protein UgpC [K10112; EC 7.5.2.-]
ICN73_01585: ABC transporter substrate-binding protein [K07323]
mlaD (ICN73_01590): outer membrane lipid asymmetry maintenance protein MlaD [K02067]
ICN73_05930: MCE family protein [K02067]
mlaE (ICN73_01595): lipid asymmetry maintenance ABC transporter permease subunit MlaE [K02066]
ICN73_05920: ABC transporter permease [K02066]
ICN73_01580: anti-sigma factor antagonist [K07122]
ICN73_01600: ATP-binding cassette domain-containing protein [K02065]
ICN73_05925: ATP-binding cassette domain-containing protein [K02065]
ICN73_01325: carbohydrate ABC transporter substrate-binding protein [K17315]
ICN73_01320: sugar ABC transporter permease [K17316]
ICN73_01315: carbohydrate ABC transporter permease [K17317]
ICN73_21505: sugar ABC transporter substrate-binding protein [K10439]
ICN73_21510: sugar ABC transporter substrate-binding protein [K10439]
ICN73_16375: sugar ABC transporter substrate-binding protein [K10439]
ICN73_21490: ABC transporter permease [K10440]
ICN73_21495: ABC transporter permease [K10440]
ICN73_16385: ABC transporter permease [K10440]
ICN73_21500: sugar ABC transporter ATP-binding protein [K10441; EC 7.5.2.7]
ICN73_16380: sugar ABC transporter ATP-binding protein [K10441; EC 7.5.2.7]
rbsD (ICN73_16400): D-ribose pyranase [K06726; EC 5.4.99.62]
ICN73_15550: carbohydrate ABC transporter substrate-binding protein [K17321]
ICN73_15535: sugar ABC transporter permease [K17322]
ICN73_15540: carbohydrate ABC transporter permease [K17323]
ICN73_15525: ABC transporter ATP-binding protein [K17324]
ICN73_15530: ABC transporter ATP-binding protein [K17325]
pstS (ICN73_17915): phosphate ABC transporter substrate-binding protein PstS [K02040]
ICN73_22875: phosphate ABC transporter substrate-binding/OmpA family protein [K02040]
ICN73_06780: phosphate ABC transporter substrate-binding protein PstS [K02040]
pstC (ICN73_17920): phosphate ABC transporter permease subunit PstC [K02037]
ICN73_06785: ABC transporter permease subunit [K02037]
pstA (ICN73_17925): phosphate ABC transporter permease PstA [K02038]
pstA (ICN73_06790): phosphate ABC transporter permease PstA [K02038]
ICN73_17930: phosphate ABC transporter ATP-binding protein [K02036; EC 7.3.2.1]
ICN73_06795: phosphate ABC transporter ATP-binding protein [K02036; EC 7.3.2.1]
ICN73_02310: putative selenate ABC transporter substrate-binding protein [K02044]
phnE (ICN73_02295): phosphonate ABC transporter, permease protein PhnE [K02042]
ICN73_02300: ABC transporter permease subunit [K02042]
ICN73_02305: phosphonate ABC transporter ATP-binding protein [K02041; EC 7.3.2.2]
ICN73_01030: glutamate/aspartate ABC transporter substrate-binding protein [K10001]
ICN73_01040: ABC transporter permease subunit [K10002]
ICN73_01035: amino acid ABC transporter permease [K10003]
ICN73_01045: amino acid ABC transporter ATP-binding protein [K10004; EC 7.4.2.1]
ICN73_10995: amino acid ABC transporter substrate-binding protein [K09969]
ICN73_16830: amino acid ABC transporter substrate-binding protein [K09969]
ICN73_11000: amino acid ABC transporter permease [K09970]
ICN73_16835: amino acid ABC transporter permease [K09970]
ICN73_11005: amino acid ABC transporter permease [K09971]
ICN73_16840: amino acid ABC transporter permease [K09971]
ICN73_11010: amino acid ABC transporter ATP-binding protein [K09972; EC 7.4.2.1]
ICN73_16845: amino acid ABC transporter ATP-binding protein [K09972; EC 7.4.2.1]
tcyJ (ICN73_05470): cystine ABC transporter substrate-binding protein [K02424]
ICN73_07630: transporter substrate-binding domain-containing protein [K02424]
tcyL (ICN73_05475): cystine ABC transporter permease [K10009]
yecC (ICN73_05480): L-cystine ABC transporter ATP-binding protein YecC [K10010; EC 7.4.2.1]
ICN73_25615: ABC transporter substrate-binding protein [K10022]
ICN73_25605: ABC transporter permease [K10023]
ICN73_25610: ABC transporter permease [K10024]
ICN73_25600: ABC transporter ATP-binding protein [K10025; EC 7.4.2.1]
ICN73_05135: ABC transporter substrate-binding protein [K23055]
ICN73_05140: ABC transporter permease [K23056]
ICN73_05145: ABC transporter permease [K23057]
ICN73_05130: ABC transporter ATP-binding protein [K23058; EC 7.4.2.1]
ICN73_17795: transporter substrate-binding domain-containing protein [K01999]
ICN73_21450: ABC transporter substrate-binding protein [K01999]
ICN73_21535: ABC transporter substrate-binding protein [K01999]
ICN73_21540: ABC transporter substrate-binding protein [K01999]
ICN73_00710: branched-chain amino acid ABC transporter substrate-binding protein [K01999]
ICN73_03345: ABC transporter substrate-binding protein [K01999]
ICN73_09360: branched-chain amino acid ABC transporter substrate-binding protein [K01999]
ICN73_17095: ABC transporter substrate-binding protein [K01999]
ICN73_21460: branched-chain amino acid ABC transporter permease [K01997]
ICN73_21550: branched-chain amino acid ABC transporter permease [K01997]
livH (ICN73_00715): high-affinity branched-chain amino acid ABC transporter permease LivH [K01997]
ICN73_03350: branched-chain amino acid ABC transporter permease [K01997]
ICN73_09365: branched-chain amino acid ABC transporter permease LivH [K01997]
ICN73_17090: branched-chain amino acid ABC transporter permease [K01997]
ICN73_21455: branched-chain amino acid ABC transporter permease [K01998]
ICN73_21545: branched-chain amino acid ABC transporter permease [K01998]
ICN73_00720: high-affinity branched-chain amino acid ABC transporter permease LivM [K01998]
ICN73_03355: branched-chain amino acid ABC transporter permease [K01998]
livM (ICN73_09370): high-affinity branched-chain amino acid ABC transporter permease LivM [K01998]
ICN73_17085: branched-chain amino acid ABC transporter permease [K01998]
ICN73_21465: ABC transporter ATP-binding protein [K01995]
ICN73_21555: ABC transporter ATP-binding protein [K01995]
livG (ICN73_00725): high-affinity branched-chain amino acid ABC transporter ATP-binding protein LivG [K01995]
ICN73_03360: ABC transporter ATP-binding protein [K01995]
ICN73_09375: ATP-binding cassette domain-containing protein [K01995]
ICN73_17080: ABC transporter ATP-binding protein [K01995]
ICN73_21530: ABC transporter ATP-binding protein [K01996]
ICN73_00730: ABC transporter ATP-binding protein [K01996]
ICN73_03365: ABC transporter ATP-binding protein [K01996]
ICN73_09380: ABC transporter ATP-binding protein [K01996]
ICN73_17075: ABC transporter ATP-binding protein [K01996]
ICN73_05500: MetQ/NlpA family ABC transporter substrate-binding protein [K02073]
ICN73_06075: MetQ/NlpA family ABC transporter substrate-binding protein [K02073]
ICN73_07590: MetQ/NlpA family ABC transporter substrate-binding protein [K02073]
ICN73_05510: ABC transporter permease [K02072]
ICN73_06070: ABC transporter permease [K02072]
ICN73_05505: ATP-binding cassette domain-containing protein [K02071]
ICN73_06065: methionine ABC transporter ATP-binding protein [K02071]
urtA (ICN73_09490): urea ABC transporter substrate-binding protein [K11959]
urtB (ICN73_09485): urea ABC transporter permease subunit UrtB [K11960]
urtC (ICN73_09480): urea ABC transporter permease subunit UrtC [K11961]
urtD (ICN73_09475): urea ABC transporter ATP-binding protein UrtD [K11962]
urtE (ICN73_09470): urea ABC transporter ATP-binding subunit UrtE [K11963]
ICN73_01965: ABC transporter substrate-binding protein [K12368]
ICN73_01970: ABC transporter substrate-binding protein [K12368]
ICN73_01980: ABC transporter substrate-binding protein [K12368]
ICN73_06995: ABC transporter substrate-binding protein [K12368]
ICN73_01985: ABC transporter permease subunit [K12369]
ICN73_01990: ABC transporter permease subunit [K12370]
ICN73_01995: ABC transporter ATP-binding protein [K12371]
ICN73_02000: ABC transporter ATP-binding protein [K12372]
ICN73_20305: ABC transporter substrate-binding protein [K13893]
ICN73_24120: ABC transporter substrate-binding protein [K13893]
ICN73_24125: ABC transporter substrate-binding protein [K13893]
ICN73_20310: microcin C ABC transporter permease YejB [K13894]
ICN73_24130: microcin C ABC transporter permease YejB [K13894]
ICN73_20315: ABC transporter permease [K13895]
ICN73_24135: ABC transporter permease [K13895]
ICN73_24140: ABC transporter ATP-binding protein [K13896]
ICN73_03855: cobalamin-binding protein [K06858]
ICN73_22790: zinc ABC transporter substrate-binding protein [K09815]
ICN73_06035: zinc ABC transporter substrate-binding protein [K09815]
ICN73_22800: metal ABC transporter permease [K09816]
znuB (ICN73_06050): zinc ABC transporter permease subunit ZnuB [K09816]
ICN73_22795: metal ABC transporter ATP-binding protein [K09817; EC 7.2.2.20]
znuC (ICN73_06045): zinc ABC transporter ATP-binding protein ZnuC [K09817; EC 7.2.2.20]
ICN73_13145: ABC transporter permease [K09690]
ICN73_13150: ABC transporter ATP-binding protein [K09691; EC 7.5.2.14]
ICN73_14955: lipoprotein-releasing ABC transporter permease subunit [K09808]
ICN73_14965: lipoprotein-releasing ABC transporter permease subunit [K09808]
lolD (ICN73_14960): lipoprotein-releasing ABC transporter ATP-binding protein LolD [K09810; EC 7.6.2.-]
ccmD (ICN73_25020): heme exporter protein CcmD [K02196]
ICN73_25025: heme ABC transporter permease [K02195]
ccmB (ICN73_25030): heme exporter protein CcmB [K02194]
ccmA (ICN73_25035): cytochrome c biogenesis heme-transporting ATPase CcmA [K02193; EC 7.6.2.5]
lptF (ICN73_01490): LPS export ABC transporter permease LptF [K07091]
lptG (ICN73_01485): LPS export ABC transporter permease LptG [K11720]
lptB (ICN73_01625): LPS export ABC transporter ATP-binding protein [K06861; EC 7.5.2.5]
ICN73_08115: ABC transporter permease [K09811]
ftsE (ICN73_08110): cell division ATP-binding protein FtsE [K09812]
msbA (ICN73_09060): lipid A export permease/ATP-binding protein MsbA [K11085; EC 7.5.2.6]
ICN73_17725: ABC transporter ATP-binding protein [K18893]
ICN73_25910: ABC transporter ATP-binding protein [K18893]
ICN73_02425: type I secretion system permease/ATPase [K12541]
ICN73_05745: type I secretion system permease/ATPase [K12541]
ICN73_17435: type I secretion system permease/ATPase [K12536]
ICN73_13230: type I secretion system permease/ATPase [K12536]
macB (ICN73_24295): MacB family efflux pump subunit [K05685; EC 7.6.2.-]
ICN73_24310: cyclic peptide export ABC transporter [K06160]
ICN73_15425: ABC transporter ATP-binding protein/permease [K02471]
